Glycine biosynthesis in Haloactinospora alba

Class: Amino-acid biosynthesis. Proteins placed by automatic annotation (unreviewed entries).

Sub-pathway: glycine from L-serine
Step 1 of 1: glycine hydroxymethyltransferase (EC 2.1.2.1). Genes: glyA (FHX37_0446, A0A543NFF3)
  (6R)-5,10-methylene-5,6,7,8-tetrahydrofolate + glycine + H2O = (6S)-5,6,7,8-tetrahydrofolate + L-serine [RHEA:15481]
